Protein modification > targeting peptide maturation > endomembrane system > gamma secretase complex > catalytic component PS
Trifolium pratense, MapMan bin assignment (PLAZA 5.0)

Identifier: 18.11.1.5.1
Parent bin: Protein modification > targeting peptide maturation > endomembrane system > gamma secretase complex

Genes assigned to this bin (2):
- TPR.G1995
- TPR.G7836
